EMBL GEMs Bordetella petrii DSM 12804: Membrane bioenergetics
Organism: Bordetella petrii DSM 12804
3 reactions and 1 gene.
The model file names no subsystems; reactions are grouped by the subsystem or pathway that their identifiers have in BiGG, VMH, KEGG or MetaCyc, so a group may be only a fragment of its pathway.

1. FMN reductase  NADPH dependent (FMNRy)
   FMN + H+ + NADPH => NADP+ + Flavin mononucleotide reduced  (cytosol)

2. Menauinol oxidase  72 protons (CYTB_B3)
   4 H+ [cytosol] + 0.5 O2 [cytosol] + Menaquinol 7 [cytosol] => H2O [cytosol] + 4 H+ [extracellular space] + Menaquinone 7 [cytosol]

3. NADH dehydrogenase  Menaquinone 7  no proton (NADH4)
   H+ + NADH + Menaquinone 7 => NAD+ + Menaquinol 7  (cytosol)
   Genes: WP_012250821.1